One subsystem of EMBL GEMs Actinomyces vaccimaxillae DSM 15804, a genome-scale metabolic model of Actinomyces vaccimaxillae DSM 15804: 3 reactions and 1 gene.
The model file names no subsystems; reactions are grouped by the subsystem or pathway that their identifiers have in BiGG, VMH, KEGG or MetaCyc, so a group may be only a fragment of its pathway.

1. Murein D,D-endopeptidase (murein5px4p) (periplasm)
   H2O + Two disacharide linked murein units, pentapeptide crosslinked tetrapeptide (A2pm->D-ala) (middle of chain) -> Two linked disacharide pentapeptide and tetrapeptide murein units (uncrosslinked, middle of chain)  (periplasm)
   Genes: WP_026459508.1

2. Murein lytic transglycosylase (murein4p4p) (periplasm)
   Two linked disacharide tetrapeptide murein units (uncrosslinked, middle of chain) -> 2 N-Acetyl-D-glucosamine(anhydrous)N-Acetylmuramyl-tetrapeptide  (periplasm)

3. N-Acetyl-D-glucosamine(anhydrous)N-Acetylmuramyl-tetrapeptide amidase (periplasm)
   N-Acetyl-D-glucosamine(anhydrous)N-Acetylmuramyl-tetrapeptide + H2O -> L-alanine-D-glutamate-meso-2,6-diaminoheptanedioate-D-alanine + N-Acetyl-D-glucosamine(anhydrous)N-Acetylmuramic acid  (periplasm)

Subsystem: Murein Recycling